Putrescine degradation in Grus americana

Class: Amine and polyamine degradation. Proteins placed by automatic annotation (unreviewed entries).

Sub-pathway: N-acetylputrescine from putrescine
Step 1 of 1: diamine N-acetyltransferase (EC 2.3.1.57). Genes: Sat1 (GRUAME_R08347, A0A850TGI8)
  an alkane-alpha,omega-diamine + acetyl-CoA = an N-acetylalkane-alpha,omega-diamine + CoA + H(+) [RHEA:11116]
  spermidine + acetyl-CoA = N(1)-acetylspermidine + CoA + H(+) [RHEA:28150]
  spermine + acetyl-CoA = N(1)-acetylspermine + CoA + H(+) [RHEA:33099]
